EMBL GEMs Sporomusa acidovorans Mol: Reactions with no subsystem
Organism: Sporomusa acidovorans Mol
25 reactions and 24 genes.

1. Alcohol dehydrogenase (propanol), EC 1.1.1.202
   Nicotinamide adenine dinucleotide + 1-Propanol <=> H+ + Nicotinamide adenine dinucleotide - reduced + Propanal  (cytosol)
   Genes: WP_093796599.1 or WP_093797534.1

2. Alcohol dehydrogenase (butanol) NADP depnedent, EC 1.1.1, 1.1.1.-, 1.1.1.1
   Nicotinamide adenine dinucleotide phosphate + Butanol => Butanal + H+ + Nicotinamide adenine dinucleotide phosphate - reduced  (cytosol)
   Genes: WP_093795428.1

3. Arsenate reductase (thioredoxin), EC 1.20.4.4
   Arsenate + Reduced thioredoxin => Arsenite + H2O + Oxidized thioredoxin  (cytosol)

4. 3 hydroxyacyl CoA dehydratase  3 hydroxydodecanoyl CoA
   (S)-3-Hydroxydodecanoyl-CoA <=> H2O + Trans Dodec 2 enoyl CoA  (cytosol)

5. IMP cyclohydrolase, EC 3.5.4.10
   5-Formamido-1-(5-phospho-D-ribosyl)imidazole-4-carboxamide => H2O + IMP  (cytosol)
   Genes: WP_093797037.1

6. Acetohydroxy acid isomeroreductase, EC 1.1.1.86
   (S)-2-Acetolactate + H+ + Nicotinamide adenine dinucleotide phosphate - reduced => (R)-2,3-Dihydroxy-3-methylbutanoate + Nicotinamide adenine dinucleotide phosphate  (cytosol)
   Genes: WP_093792424.1

7. Methylmalonate semialdehyde dehydrogenase
   Coenzyme A + Nicotinamide adenine dinucleotide + 2R 2 Methyl 3 oxopropanoate => CO2 + Nicotinamide adenine dinucleotide - reduced + Propanoyl-CoA  (cytosol)
   Genes: WP_093793183.1

8. NADH oxidase, EC 1.6.3.3
   H+ + Nicotinamide adenine dinucleotide - reduced + O2 => Hydrogen peroxide + Nicotinamide adenine dinucleotide  (cytosol)
   Genes: WP_093795961.1 and WP_093795962.1

9. OP4ENH3, EC 4.2.1.80
   H2O + 2-Oxopent-4-enoate => 4-Hydroxy-2-oxopentanoate  (cytosol)
   Genes: WP_093793820.1

10. HOPNTAL3, EC 4.1.3.39
   4-Hydroxy-2-oxopentanoate => Acetaldehyde + Pyruvate  (cytosol)
   Genes: WP_093793818.1

11. Pyruvate synthase
   Coenzyme A + Pyruvate + Ferredoxin (oxidized form 4:2) <=> Acetyl-CoA + CO2 + H+ + Ferredoxin (reduced form 4:2)  (cytosol)
   Genes: WP_093794453.1

12. Hydroxymethylglutaryl CoA synthase (ir), EC 2.3.3.10
   Acetoacetyl-CoA + Acetyl-CoA + H2O => Coenzyme A + H+ + Hydroxymethylglutaryl CoA  (cytosol)

13. Ferredoxin : nadp reductase
   H+ + Nicotinamide adenine dinucleotide - reduced + 2 Nicotinamide adenine dinucleotide phosphate + Ferredoxin (reduced form 4:2) => Nicotinamide adenine dinucleotide + 2 Nicotinamide adenine dinucleotide phosphate - reduced + Ferredoxin (oxidized form 4:2)  (cytosol)
   Genes: WP_093793864.1

14. Oxygen Independent coproporphyrinogen-III oxidase
   2 S-Adenosyl-L-methionine + Coproporphyrinogen III + 2 Nicotinamide adenine dinucleotide phosphate - reduced + 2 Ferredoxin (oxidized form 4:2) => 2 CO2 + 2 5'-Deoxyadenosine + 2 H+ + 2 L-Methionine + 2 Nicotinamide adenine dinucleotide phosphate + Protoporphyrinogen IX + 2 Ferredoxin (reduced form 4:2)  (cytosol)
   Genes: WP_093795754.1

15. Nitrogenase
   16 ATP + 16 H2O + 4 Ferredoxin (reduced form 4:2) + Nitrogen => 16 ADP + 6 H+ + H2 + 2 Ammonium + 16 Phosphate + 4 Ferredoxin (oxidized form 4:2)  (cytosol)
   Genes: (WP_093792107.1 and WP_093792109.1 and WP_093792115.1) or (WP_093792107.1 and WP_093792115.1 and WP_093796244.1) or (WP_093792109.1 and WP_093792115.1 and WP_093796245.1) or (WP_093792115.1 and WP_093796244.1 and WP_093796245.1)

16. Biomass reaction
   0.000215957 10-Formyltetrahydrofolate + 0.497466 L-Alanine + 0.000215957 S-Adenosyl-L-methionine + 0.286451 L-Arginine + 0.233442 L-Asparagine + 0.233442 L-Aspartate + 52.4155 ATP + 0.00504062 Calcium + 0.00504062 Chloride + 0.000557809 Coenzyme A + 9.68419e-05 Co2+ + 0.129292 CTP + 0.000686609 Cu2+ + 0.0886878 L-Cysteine + 0.0253397 DATP + 0.0261638 DCTP + 0.0261638 DGTP + 0.0253397 DTTP + 0.000215957 Flavin adenine dinucleotide oxidized + 0.00650293 Fe2+ + 0.00756142 Fe3+ + 0.254849 L-Glutamine + 0.254849 L-Glutamate + 0.59329 Glycine + 0.208303 GTP + 47.0666 H2O + 0.0917461 L-Histidine + 0.281354 L-Isoleucine + 0.189029 Potassium + 0.436303 L-Leucine + 0.332324 L-Lysine + 0.148832 L-Methionine + 0.00840103 Magnesium + 0.000215957 5,10-Methylenetetrahydrofolate + 0.000669178 Mn2+ + 9.68419e-05 Menaquinol 8 + 0.00177318 Nicotinamide adenine dinucleotide + 0.000432883 Nicotinamide adenine dinucleotide phosphate + 0.179414 L-Phenylalanine + 0.214074 L-Proline + 0.000215957 Pyridoxal 5'-phosphate + 0.000215957 Riboflavin + 0.208977 L-Serine + 0.004201 Sulfate + 0.000215957 5,6,7,8-Tetrahydrofolate + 0.000215957 Thiamine diphosphate + 0.245675 L-Threonine + 0.0550478 L-Tryptophan + 0.133541 L-Tyrosine + 0.0968419 Undecaprenyl-diphospho-N-acetylmuramoyl-(N-acetylglucosamine)-L-ala-D-glu-meso-2,6-diaminopimeloyl-D-ala-D-ala + 0.139553 UTP + 0.409798 L-Valine + 0.000330231 Zinc => 52.2462 ADP + 52.2462 H+ + 52.242 Phosphate + 0.749462 Diphosphate  (cytosol)

17. Phosphoglycerate kinase
   3-Phospho-D-glyceroyl phosphate + ADP <=> 3-Phospho-D-glycerate + ATP  (cytosol)
   Genes: WP_093797137.1

18. Phosphoglycerate mutase, EC 5.4.2.12
   3-Phospho-D-glycerate <=> D-Glycerate 2-phosphate  (cytosol)
   Genes: WP_093795238.1

19. SCYSSL
   2 Reduced glutathione + S-Sulfo-L-cysteine <=> L-Cysteine + Oxidized glutathione + H+ + Sulfite  (cytosol)

20. Cysteine lyase (nadph)
   L-Cysteine + H+ + Nicotinamide adenine dinucleotide phosphate - reduced => L-Alanine + Hydrogen sulfide + Nicotinamide adenine dinucleotide phosphate  (cytosol)
   Genes: WP_093795021.1

21. Cysteine transaminase irreversible, EC 2.6.1.3
   L-Glutamate + Mercaptopyruvate => 2-Oxoglutarate + L-Cysteine  (cytosol)

22. LL-diaminopimelate aminotransferase, EC 2.6.1.83
   LL-2,6-Diaminoheptanedioate + 2-Oxoglutarate => L-Glutamate + H+ + H2O + 2,3,4,5-Tetrahydrodipicolinate  (cytosol)
   Genes: WP_093795444.1

23. Cystathionine g lyase
   H2O + L Cystathionine => 2-Oxobutanoate + L-Cysteine + Ammonium  (cytosol)
   Genes: WP_093796024.1

24. Cystathionine b lyase
   H2O + L Cystathionine => L-Homocysteine + Ammonium + Pyruvate  (cytosol)
   Genes: WP_093795714.1

25. Cystathionine b synthase
   L-Homocysteine + L-Serine => H2O + L Cystathionine  (cytosol)